UMP biosynthesis via salvage pathway in Acinetobacter vivianii

Class: Pyrimidine metabolism. Proteins placed by automatic annotation (unreviewed entries).

Sub-pathway: UMP from uracil
Step 1 of 1: uracil phosphoribosyltransferase (EC 2.4.2.9). Genes: upp (F892_00753, N8UYE4)
  UMP + diphosphate = 5-phospho-alpha-D-ribose 1-diphosphate + uracil [RHEA:13017]
